Organism: Desulfosoma caldarium. Proteins placed by automatic annotation (unreviewed entries).

Sub-pathway: 2-hydroxy-3-oxobutyl phosphate from D-ribulose 5-phosphate
Step 1 of 1: 3,4-dihydroxy-2-butanone-4-phosphate synthase (EC 4.1.99.12); GTP cyclohydrolase II (EC 3.5.4.25). Genes: ribBA (EDC27_2523, A0A3N1UHA5)
  D-ribulose 5-phosphate = (2S)-2-hydroxy-3-oxobutyl phosphate + formate + H(+) [RHEA:18457]
  GTP + 4 H2O = 2,5-diamino-6-hydroxy-4-(5-phosphoribosylamino)-pyrimidine + formate + 2 phosphate + 3 H(+) [RHEA:23704]

Sub-pathway: 5-amino-6-(D-ribitylamino)uracil from GTP
Step 2 of 4: diaminohydroxyphosphoribosylaminopyrimidine deaminase (EC 3.5.4.26); 5-amino-6-(5-phosphoribosylamino)uracil reductase (EC 1.1.1.193). Genes: EDC27_2521 (A0A3N1UPH7)
  2,5-diamino-6-hydroxy-4-(5-phosphoribosylamino)-pyrimidine + H2O + H(+) = 5-amino-6-(5-phospho-D-ribosylamino)uracil + NH4(+) [RHEA:21868]
  5-amino-6-(5-phospho-D-ribitylamino)uracil + NADP(+) = 5-amino-6-(5-phospho-D-ribosylamino)uracil + NADPH + H(+) [RHEA:17845]

Sub-pathway: riboflavin from 2-hydroxy-3-oxobutyl phosphate and 5-amino-6-(D-ribitylamino)uracil
Step 1 of 2: 6,7-dimethyl-8-ribityllumazine synthase (EC 2.5.1.78). Genes: ribH (EDC27_2524, A0A3N1UKK2)
  (2S)-2-hydroxy-3-oxobutyl phosphate + 5-amino-6-(D-ribitylamino)uracil = 6,7-dimethyl-8-(1-D-ribityl)lumazine + phosphate + 2 H2O + H(+) [RHEA:26152]

Pathway: riboflavin biosynthesis (cofactor biosynthesis) in Desulfosoma caldarium.
